Pyruvate metabolism - Borreliella afzelii Tom3107
KEGG pathway baft00620
Organism: Borreliella afzelii Tom3107 (Prokaryotes > Bacteria > Spirochaetota > Borreliella)
Genes are placed on KEGG's reference pathway by orthology. The organism may not use every step.
Class: Metabolism > Carbohydrate metabolism

## Phosphate acetyltransferase-acetate kinase pathway, acetyl-CoA => acetate (module M00579, complete in this genome)
Step 1: Acetyl-CoA <=> Acetyl phosphate. Acetyl-CoA + Orthophosphate <=> CoA + Acetyl phosphate (R00230, EC 2.3.1.8). Catalysed by phosphate acetyltransferase: P612_03015.
Step 2: Acetyl phosphate <=> Acetate. ATP + Acetate <=> ADP + Acetyl phosphate (R00315, EC 2.7.2.1). Catalysed by acetate kinase: P612_03210.

## Further reactions
- Phosphoenolpyruvate => Pyruvate. ATP + Pyruvate <=> ADP + Phosphoenolpyruvate (R00200, EC 2.7.1.40). Catalysed by pyruvate kinase: P612_01730.
- Acetyl phosphate => Acetate. Acetyl phosphate + H2O <=> Acetate + Orthophosphate (R00317, EC 3.6.1.7). Catalysed by acylphosphatase: P612_04365.
- Acetyl-CoA => Acetoacetyl-CoA. 2 Acetyl-CoA <=> CoA + Acetoacetyl-CoA (R00238, EC 2.3.1.9). Catalysed by acetyl-CoA C-acetyltransferase: P612_00535.
- Phosphoenolpyruvate => Pyruvate. Nucleoside triphosphate + Pyruvate <=> NDP + Phosphoenolpyruvate (R02320, EC 2.7.1.40). Catalysed by pyruvate kinase: P612_01730.
- (S)-Lactate <=> Pyruvate. (S)-Lactate + NAD+ <=> Pyruvate + NADH + H+ (R00703, EC 1.1.1.27). Catalysed by L-lactate dehydrogenase: ldh (P612_00425).

## Compounds on the reference map, across all species
Pyruvate; Acetyl-CoA; Acetate; Oxaloacetate; Succinate; Formate; Thiamin diphosphate; Phosphoenolpyruvate; Malonyl-CoA; Acetaldehyde; Fumarate; (S)-Malate; (S)-Lactate; Acetyl phosphate; (R)-Lactate; Acetoacetyl-CoA; (S)-Lactaldehyde; Ethanol; Methylglyoxal; (R)-Lactaldehyde; (R)-2-Hydroxybutane-1,2,4-tricarboxylate; (R)-2-Ethylmalate; alpha-Isopropylmalate; Acetylenedicarboxylate; (R)-S-Lactoylglutathione; 2-Hydroxyethylenedicarboxylate; 2-(alpha-Hydroxyethyl)thiamine diphosphate; Acetyl adenylate; 2-Propylmalate; Enzyme N6-(lipoyl)lysine; Enzyme N6-(dihydrolipoyl)lysine; [Dihydrolipoyllysine-residue acetyltransferase] S-acetyldihydrolipoyllysine

## Modules complete in this genome
- Phosphate acetyltransferase-acetate kinase pathway, acetyl-CoA => acetate (M00579)

## Related pathways
- Glycolysis / Gluconeogenesis; Fatty acid biosynthesis; Glycine, serine and threonine metabolism; Lysine biosynthesis; Glyoxylate and dicarboxylate metabolism; Propanoate metabolism; Butanoate metabolism; Nicotinate and nicotinamide metabolism
